Streptomycin biosynthesis - Thermotoga maritima MSB8
KEGG pathway tmm00521
Organism: Thermotoga maritima MSB8 (Prokaryotes > Bacteria > Thermotogota > Thermotoga)
Derived from the reference map by orthology, which does not show that the pathway is active here.
Class: Metabolism > Biosynthesis of other secondary metabolites

Reactions
D-Glucose 1-phosphate => dTDP-glucose. dTTP + D-Glucose 1-phosphate <=> Diphosphate + dTDP-glucose (R02328, EC 2.7.7.24). Catalysed by glucose-1-phosphate thymidylyltransferase: Tmari_0864.
D-Glucose 6-phosphate <=> 1D-myo-Inositol 3-phosphate (R07324, EC 5.5.1.4). Catalysed by myo-inositol-1-phosphate synthase: Tmari_1426.
1D-myo-Inositol 3-phosphate => myo-Inositol. 1D-myo-Inositol 3-phosphate + H2O <=> myo-Inositol + Orthophosphate (R01187, EC 3.1.3.25). Catalysed by myo-inositol-1(or 4)-monophosphatase: Tmari_1421.
myo-Inositol => 2,4,6/3,5-Pentahydroxycyclohexanone. myo-Inositol + NAD+ <=> 2,4,6/3,5-Pentahydroxycyclohexanone + NADH + H+ (R01183, EC 1.1.1.18). Catalysed by myo-inositol 2-dehydrogenase / D-chiro-inositol 1-dehydrogenase: Tmari_0411.
D-Glucose => D-Glucose 6-phosphate. ATP + D-Glucose <=> ADP + D-Glucose 6-phosphate (R00299, EC 2.7.1.2). Catalysed by glucokinase: Tmari_1477.
